Starch and sucrose metabolism in Flavonifractor plautii ERR2221305
Subsystem of AGORA2 Flavonifractor plautii ERR2221305, a genome-scale metabolic model of Flavonifractor plautii ERR2221305, version 2.01. It holds 11 reactions and 6 genes.

1. Amylomaltase (maltotriose) (AMALT1), EC 2.4.1.25
   Maltose + maltotriose => D-glucose + Maltotetraose  (cytosol)
   Genes: ERR2221305.contigs.RAST.CDS.304

2. Maltose phosphorylase (MLTP4), EC 2.4.1.8
   Maltose + hydrogenphosphate <=> beta D-Glucose 1-phosphate + D-glucose  (cytosol)
   Genes: ERR2221305.contigs.RAST.CDS.1198 and ERR2221305.contigs.RAST.CDS.1198

3. alpha,alpha-Trehalose:orthophosphate beta-D-glucosyltransferase (TREGLUDR2), EC 2.4.1.64
   hydrogenphosphate + Trehalose <=> beta D-Glucose 1-phosphate + D-glucose  (cytosol)
   Genes: ERR2221305.contigs.RAST.CDS.1198 and ERR2221305.contigs.RAST.CDS.1198

4. Amylomaltase (maltotetraose) (AMALT2), EC 2.4.1.25
   Maltose + Maltotetraose => D-glucose + maltopentaose  (cytosol)
   Genes: ERR2221305.contigs.RAST.CDS.304

5. Amylomaltase (maltopentaose) (AMALT3), EC 2.4.1.25
   Maltose + maltopentaose => D-glucose + Maltohexaose  (cytosol)
   Genes: ERR2221305.contigs.RAST.CDS.304

6. Amylomaltase (maltohexaose) (AMALT4), EC 2.4.1.25
   Maltose + Maltohexaose => D-glucose + maltoheptaose  (cytosol)
   Genes: ERR2221305.contigs.RAST.CDS.304

7. 4-alpha-D-glucosyltransferase (dephosphorylating), irreversible (G1PGTi), EC 2.7.7.33
   Maltose + 2 hydrogenphosphate => 2 D-Glucose 1-phosphate + Water  (cytosol)

8. glycogen synthase (ADPGlc) (GLCS1), EC 2.4.1.21
   ADP alpha-D-glucoside(2-) => ADP + Glycogen + proton  (cytosol)
   Genes: ERR2221305.contigs.RAST.CDS.3521

9. glycogen phosphorylase (GLCP)
   Glycogen + hydrogenphosphate => D-Glucose 1-phosphate  (cytosol)
   Genes: ERR2221305.contigs.RAST.CDS.3520

10. Alpha-Glucosidase (MALT), EC 3.2.1.20
   Water + Maltose => 2 D-glucose  (cytosol)
   Genes: ERR2221305.contigs.RAST.CDS.4177

11. maltose O-acetyltransferase (MALTATr), EC 2.3.1.79
   Acetyl-CoA + Maltose <=> Acetyl-maltose + Coenzyme A  (cytosol)
   Genes: ERR2221305.contigs.RAST.CDS.885

Genes: ERR2221305.contigs.RAST.CDS.304, ERR2221305.contigs.RAST.CDS.3520, ERR2221305.contigs.RAST.CDS.3521, ERR2221305.contigs.RAST.CDS.4177, ERR2221305.contigs.RAST.CDS.885, ERR2221305.contigs.RAST.CDS.1198